Pathway: Phenylalanine, tyrosine and tryptophan biosynthesis - Kyrpidia tusciae
KEGG pathway bts00400
Organism: Kyrpidia tusciae (Prokaryotes > Bacteria > Bacilli > Kyrpidia)
The steps and any description are KEGG's general ones. This genome's genes are matched to them by orthology.
Class: Metabolism > Amino acid metabolism

Tryptophan biosynthesis, chorismate => tryptophan (module M00023, complete in this genome):
1. Chorismate => Anthranilate. Chorismate + Ammonia <=> Anthranilate + Pyruvate + H2O (R00985, EC 4.1.3.27). Catalysed by anthranilate synthase component I: Btus_1914; anthranilate synthase component II: Btus_1915. Alternatively: Chorismate + L-Glutamine <=> Anthranilate + Pyruvate + L-Glutamate (R00986, EC 4.1.3.27). Catalysed by anthranilate synthase component I: Btus_1914; anthranilate synthase component II: Btus_1915.
2. Anthranilate <=> N-(5-Phospho-D-ribosyl)anthranilate. N-(5-Phospho-D-ribosyl)anthranilate + Diphosphate <=> Anthranilate + 5-Phospho-alpha-D-ribose 1-diphosphate (R01073, EC 2.4.2.18). Catalysed by anthranilate phosphoribosyltransferase: Btus_1166, Btus_1721.
3. N-(5-Phospho-D-ribosyl)anthranilate <=> 1-(2-Carboxyphenylamino)-1-deoxy-D-ribulose 5-phosphate (R03509, EC 5.3.1.24). Catalysed by phosphoribosylanthranilate isomerase: Btus_1719.
4. 1-(2-Carboxyphenylamino)-1-deoxy-D-ribulose 5-phosphate <=> Indoleglycerol phosphate. 1-(2-Carboxyphenylamino)-1-deoxy-D-ribulose 5-phosphate <=> Indoleglycerol phosphate + CO2 + H2O (R03508, EC 4.1.1.48). Catalysed by indole-3-glycerol phosphate synthase: Btus_1720.
5. Indoleglycerol phosphate <=> L-Tryptophan. L-Serine + Indoleglycerol phosphate <=> L-Tryptophan + D-Glyceraldehyde 3-phosphate + H2O (R02722, EC 4.2.1.20). Catalysed by tryptophan synthase alpha chain: Btus_1717; tryptophan synthase beta chain: Btus_1718, Btus_0292.

Shikimate pathway, phosphoenolpyruvate + erythrose-4P => chorismate (module M00022, partly present):
1. Phosphoenolpyruvate + D-Erythrose 4-phosphate => 2-Dehydro-3-deoxy-D-arabino-heptonate 7-phosphate. Phosphoenolpyruvate + D-Erythrose 4-phosphate + H2O <=> 2-Dehydro-3-deoxy-D-arabino-heptonate 7-phosphate + Orthophosphate (R01826, EC 2.5.1.54). Catalysed by 3-deoxy-7-phosphoheptulonate synthase / chorismate mutase: Btus_0594.
2. 2-Dehydro-3-deoxy-D-arabino-heptonate 7-phosphate => 3-Dehydroquinate. 2-Dehydro-3-deoxy-D-arabino-heptonate 7-phosphate <=> 3-Dehydroquinate + Orthophosphate (R03083, EC 4.2.3.4). Catalysed by 3-dehydroquinate synthase: Btus_1722.
3. 3-Dehydroquinate <=> 3-Dehydroshikimate. 3-Dehydroquinate <=> 3-Dehydroshikimate + H2O (R03084, EC 4.2.1.10). Catalysed by 3-dehydroquinate dehydratase II: Btus_0714.
4. 3-Dehydroshikimate <=> Shikimate. Reaction R02413. No gene is listed for this step.
5. Shikimate => Shikimate 3-phosphate. ATP + Shikimate <=> ADP + Shikimate 3-phosphate (R02412, EC 2.7.1.71). Catalysed by shikimate kinase: Btus_0701.
6. Shikimate 3-phosphate <=> 5-O-(1-Carboxyvinyl)-3-phosphoshikimate. Phosphoenolpyruvate + Shikimate 3-phosphate <=> Orthophosphate + 5-O-(1-Carboxyvinyl)-3-phosphoshikimate (R03460, EC 2.5.1.19). Catalysed by 3-phosphoshikimate 1-carboxyvinyltransferase: Btus_1715.
7. 5-O-(1-Carboxyvinyl)-3-phosphoshikimate => Chorismate. 5-O-(1-Carboxyvinyl)-3-phosphoshikimate <=> Chorismate + Orthophosphate (R01714, EC 4.2.3.5). Catalysed by chorismate synthase: Btus_1723.

Phenylalanine biosynthesis, chorismate => phenylpyruvate => phenylalanine (module M00024, partly present):
1. Chorismate <=> Prephenate (R01715, EC 5.4.99.5). Catalysed by chorismate mutase: Btus_0703; 3-deoxy-7-phosphoheptulonate synthase / chorismate mutase: Btus_0594.
2. Prephenate => Phenylpyruvate. Prephenate <=> Phenylpyruvate + H2O + CO2 (R01373, EC 4.2.1.51). Catalysed by prephenate dehydratase: Btus_0943.
3. Phenylpyruvate <=> L-Phenylalanine. L-Phenylalanine + 2-Oxoglutarate <=> Phenylpyruvate + L-Glutamate (R00694, EC 2.6.1.1, 2.6.1.9). Catalysed by aspartate aminotransferase: Btus_3284; histidinol-phosphate aminotransferase: Btus_0593.

Tyrosine biosynthesis, chorismate => HPP => tyrosine (module M00025, partly present):
1. Chorismate <=> Prephenate. Reaction R01715 (Btus_0703, Btus_0594), as in step 1 of module M00024.
2. Prephenate <=> 3-(4-Hydroxyphenyl)pyruvate. Prephenate + NAD+ <=> 3-(4-Hydroxyphenyl)pyruvate + CO2 + NADH + H+ (R01728, EC 1.3.1.12). Catalysed by prephenate dehydrogenase: Btus_1716.
3. 3-(4-Hydroxyphenyl)pyruvate <=> L-Tyrosine. L-Tyrosine + 2-Oxoglutarate <=> 3-(4-Hydroxyphenyl)pyruvate + L-Glutamate (R00734, EC 2.6.1.1, 2.6.1.9). Catalysed by aspartate aminotransferase: Btus_3284; histidinol-phosphate aminotransferase: Btus_0593.

Further reactions:
  L-Arogenate => L-Phenylalanine. L-Arogenate <=> L-Phenylalanine + H2O + CO2 (R00691, EC 4.2.1.51). Catalysed by prephenate dehydratase: Btus_0943.
  Indoleglycerol phosphate <=> Indole. Indoleglycerol phosphate <=> Indole + D-Glyceraldehyde 3-phosphate (R02340, EC 4.2.1.20). Catalysed by tryptophan synthase alpha chain: Btus_1717; tryptophan synthase beta chain: Btus_1718, Btus_0292.
  Indole => L-Tryptophan. L-Serine + Indole <=> L-Tryptophan + H2O (R00674, EC 4.2.1.20). Catalysed by tryptophan synthase alpha chain: Btus_1717; tryptophan synthase beta chain: Btus_1718, Btus_0292.

Modules complete in this genome:
  Tryptophan biosynthesis, chorismate => tryptophan (M00023)
